PpGpp biosynthesis in Aerococcus tenax

Class: Purine metabolism. Proteins placed by automatic annotation (unreviewed entries).

Sub-pathway: ppGpp from GTP
Step 1 of 2: GTP diphosphokinase (EC 2.7.6.5). Genes: F6I34_04095 (A0A329PDE9)
  GTP + ATP = guanosine 3'-diphosphate 5'-triphosphate + AMP [RHEA:22088]
